Organism: Gimesia benthica. Proteins placed by automatic annotation (unreviewed entries).

Member: D-alanine--D-alanine ligase (EC 6.3.2.4). Genes: ddl (F1728_13295, A0A6I6AEQ4)
  2 D-alanine + ATP = D-alanyl-D-alanine + ADP + phosphate + H(+) [RHEA:11224]
Member: UDP-N-acetylmuramate dehydrogenase (EC 1.3.1.98). Genes: murB (F1728_22470, A0A6I6AI63)
  UDP-N-acetyl-alpha-D-muramate + NADP(+) = UDP-N-acetyl-3-O-(1-carboxyvinyl)-alpha-D-glucosamine + NADPH + H(+) [RHEA:12248]
Member: UDP-N-acetylmuramoyl-L-alanine--D-glutamate ligase (EC 6.3.2.9). Genes: murD (F1728_30740, A0A6I6AKT9)
  UDP-N-acetyl-alpha-D-muramoyl-L-alanine + D-glutamate + ATP = UDP-N-acetyl-alpha-D-muramoyl-L-alanyl-D-glutamate + ADP + phosphate + H(+) [RHEA:16429]
Member: UDP-N-acetylglucosamine 1-carboxyvinyltransferase (EC 2.5.1.7). Genes: murA (F1728_28610, A0A6I6AIV9)
  phosphoenolpyruvate + UDP-N-acetyl-alpha-D-glucosamine = UDP-N-acetyl-3-O-(1-carboxyvinyl)-alpha-D-glucosamine + phosphate [RHEA:18681]
Member: UDP-N-acetylmuramate--L-alanine ligase (EC 6.3.2.8). Genes: murC (F1728_22465, A0A6I6AJG3)
  UDP-N-acetyl-alpha-D-muramate + L-alanine + ATP = UDP-N-acetyl-alpha-D-muramoyl-L-alanine + ADP + phosphate + H(+) [RHEA:23372]
Member: UDP-N-acetylmuramoyl-L-alanyl-D-glutamate--2,6-diaminopimelate ligase (EC 6.3.2.13). Genes: murE (F1728_02275, A0A6I6A5F7)
  UDP-N-acetyl-alpha-D-muramoyl-L-alanyl-D-glutamate + meso-2,6-diaminopimelate + ATP = UDP-N-acetyl-alpha-D-muramoyl-L-alanyl-gamma-D-glutamyl-meso-2,6-diaminopimelate + ADP + phosphate + H(+) [RHEA:23676]
Member: UDP-N-acetylmuramoyl-tripeptide--D-alanyl-D-alanine ligase (EC 6.3.2.10). Genes: murF (F1728_02270, A0A6I6A6B9)
  D-alanyl-D-alanine + UDP-N-acetyl-alpha-D-muramoyl-L-alanyl-gamma-D-glutamyl-meso-2,6-diaminopimelate + ATP = UDP-N-acetyl-alpha-D-muramoyl-L-alanyl-gamma-D-glutamyl-meso-2,6-diaminopimeloyl-D-alanyl-D-alanine + ADP + phosphate + H(+) [RHEA:28374]
Member: phospho-N-acetylmuramoyl-pentapeptide-transferase (EC 2.7.8.13). Genes: mraY (F1728_02265, A0A6I6A897)
  UDP-N-acetyl-alpha-D-muramoyl-L-alanyl-gamma-D-glutamyl-meso-2,6-diaminopimeloyl-D-alanyl-D-alanine + di-trans,octa-cis-undecaprenyl phosphate = di-trans,octa-cis-undecaprenyl diphospho-N-acetyl-alpha-D-muramoyl-L-alanyl-D-glutamyl-meso-2,6-diaminopimeloyl-D-alanyl-D-alanine + UMP [RHEA:28386]
Member: undecaprenyldiphospho-muramoylpentapeptide beta-N-acetylglucosaminyltransferase (EC 2.4.1.227). Genes: murG (F1728_02255, A0A6I6A689)
  di-trans,octa-cis-undecaprenyl diphospho-N-acetyl-alpha-D-muramoyl-L-alanyl-D-glutamyl-meso-2,6-diaminopimeloyl-D-alanyl-D-alanine + UDP-N-acetyl-alpha-D-glucosamine = di-trans,octa-cis-undecaprenyl diphospho-[N-acetyl-alpha-D-glucosaminyl-(1->4)]-N-acetyl-alpha-D-muramoyl-L-alanyl-D-glutamyl-meso-2,6-diaminopimeloyl-D-alanyl-D-alanine + UDP + H(+) [RHEA:31227]
Other members. Genes: F1728_12515 (A0A6I6AAW6), murJ (F1728_22745, A0A6I6AJL5)

Pathway: peptidoglycan biosynthesis (cell wall biogenesis) in Gimesia benthica.
